Carbohydrate-active enzymes of one genome, by CAZy family (locus or protein name [GenBank protein]).
Glycoside Hydrolases (GH) in 56 proteins; GlycosylTransferases (GT) in 28 proteins; Carbohydrate Esterases (CE) in 1 proteins; Carbohydrate-Binding Modules (CBM) in 22 proteins

GH2 (2): ABEG23_02790 (BgaC) [XBC80994.1]; ABEG23_03080 [XBC81042.1]
GH3 (5): ABEG23_02700 [XBC80977.1]; ABEG23_04455 [XBC79588.1]; ABEG23_08630 [XBC80354.1]; ABEG23_02585 [XBC80964.1]; ABEG23_04435 [XBC79584.1]
GH5 (2): ABEG23_04410 [XBC79579.1]; ABEG23_04400 [XBC79577.1]
GH8 (1): ABEG23_00935 [XBC80676.1]
GH13 (9): ABEG23_02925 [XBC81276.1]; ABEG23_02850 [XBC81005.1]; ABEG23_02685 [XBC80974.1]; ABEG23_00200 [XBC80541.1]; ABEG23_03555 [XBC81126.1]; ABEG23_02120 (GtfA) [XBC80887.1]; ABEG23_02935 [XBC81018.1]; ABEG23_06040 [XBC79885.1]; ABEG23_07940 (fragment) [XBC80225.1]
GH13+CBM26+CBM13+CBM25 (1): ABEG23_03775 [XBC81165.1]
GH13+CBM26+CBM26+CBM13+CBM25 (1): ABEG23_03830 [XBC81175.1]
GH13+CBM41+CBM41+CBM48+GH13 (1): ABEG23_07935 (PulA) [XBC80224.1]
GH13+CBM74+CBM26+CBM13+CBM25 (1): ABEG23_03770 [XBC81164.1]
GH25 (1): ABEG23_03210 [XBC81062.1]
GH25+CBM50 (1): ABEG23_05315 [XBC79747.1]
GH25+CBM50+CBM50 (1): ABEG23_07085 [XBC80073.1]
GH30 (1): ABEG23_04395 [XBC79576.1]
GH31 (1): ABEG23_02690 [XBC80975.1]
GH32 (3): ABEG23_04065 [XBC81218.1]; ABEG23_05570 (fragment) [XBC79794.1]; ABEG23_04655 [XBC79623.1]
GH36 (2): ABEG23_03115 [XBC81281.1]; ABEG23_02825 [XBC81000.1]
GH42 (3): ABEG23_04380 [XBC79573.1]; ABEG23_00285 (fragment) [XBC80556.1]; ABEG23_03720 [XBC81287.1]
GH43 (5): ABEG23_01765 [XBC80822.1]; ABEG23_01755 [XBC80820.1]; ABEG23_00345 [XBC80568.1]; ABEG23_03120 [XBC81049.1]; ABEG23_01730 [XBC80815.1]
GH43+CBM91 (3): ABEG23_00320 [XBC80563.1]; ABEG23_04405 [XBC79578.1]; ABEG23_00930 [XBC80675.1]
GH51 (1): ABEG23_03130 [XBC81282.1]
GH77 (2): ABEG23_02930 (MalQ) [XBC81017.1]; ABEG23_00890 (MalQ) [XBC80668.1]
GH94 (1): ABEG23_00270 (fragment) [XBC80553.1]
GH120 (1): ABEG23_00940 [XBC80677.1]
GH127 (1): ABEG23_03110 [XBC81048.1]
GH172 (1): ABEG23_02760 [XBC80988.1]
GHnc (1): ABEG23_03945 (fragment) [XBC81196.1]
GT2 (10): ABEG23_00440 [XBC80585.1]; ABEG23_00430 [XBC80583.1]; ABEG23_03800 [XBC81170.1]; ABEG23_06105 [XBC79898.1]; ABEG23_03260 [XBC81072.1]; ABEG23_03220 [XBC81064.1]; ABEG23_01950 [XBC80857.1]; ABEG23_03780 [XBC81166.1]; ABEG23_03245 [XBC81069.1]; ABEG23_03820 [XBC81174.1]
GT2+GT111+GT8 (1): ABEG23_03240 [XBC81068.1]
GT2+GT2 (1): ABEG23_03295 [XBC81079.1]
GT4 (4): ABEG23_07705 (GlgA) [XBC80181.1]; ABEG23_03805 [XBC81171.1]; ABEG23_03795 [XBC81169.1]; ABEG23_09305 [XBC80468.1]
GT28 (1): ABEG23_05005 [XBC79686.1]
GT35 (1): ABEG23_02365 [XBC80929.1]
GT51 (2): ABEG23_01725 [XBC80814.1]; ABEG23_04010 [XBC81207.1]
GT111+GT8 (1): ABEG23_03280 [XBC81076.1]
GT119 (2): ABEG23_02310 [XBC80919.1]; ABEG23_05000 [XBC79685.1]
GTnc (2): ABEG23_08195 [XBC80271.1]; ABEG23_03265 [XBC81073.1]
CE20 (1): ABEG23_00315 [XBC80562.1]
CBM48+GH13 (4): ABEG23_08160 (GlgB) [XBC80265.1]; ABEG23_00875 (GlgX) [XBC80665.1]; ABEG23_08075 (GlgX) [XBC80249.1]; ABEG23_02955 [XBC81021.1]
CBM50 (1): ABEG23_04940 [XBC79675.1]

Together, these records describe Bifidobacterium adolescentis JCM 19861.